Predicted complex GPAA1-PIGK-PIGS-PIGU and others
Organism: Homo sapiens
Complex Portal accession: CPX-15065

Components:
GPAA1 (GPI-anchor transamidase component GPAA1, UniProt O43292)
THY1 (Thy-1 membrane glycoprotein, UniProt P04216)
PIGK (GPI-anchor transamidase, UniProt Q92643)
PIGS (GPI-anchor transamidase component PIGS, UniProt Q96S52)
PIGU (GPI-anchor transamidase component PIGU, UniProt Q9H490)

hu.MAP: huMAP3_01184.1
Evidence: machine learning method evidence used in automatic assertion (ECO:0008004)